Phytohormone action > abscisic acid > perception and signalling > signal transducer (SDIR1)
Tarenaya hassleriana, MapMan bin assignment (PLAZA 5.0)

Identifier: 11.1.2.5
Parent bin: Phytohormone action > abscisic acid > perception and signalling

Genes assigned to this bin (1):
- THA.LOC104810038
